Organism: Rattus norvegicus (translated from human by orthology)

Regulation collected from pathway and interaction resources:
1. Nrxn1 activates [this gene product] [CellChatDB, CellPhoneDB, HPRD, Wang; PMID 8576240, 9325340]
2. Cd2 (T-cell surface antigen CD2) acts on [this gene product] [Cellinker; PMID 32589946]
3. Nrxn2 activates [this gene product] [CellChatDB, CellPhoneDB, HPRD, Wang; PMID 8576240]

Target: A6IQB3
Identifier: A6IQB3